(R)-pantothenate biosynthesis in Chryseobacterium phosphatilyticum

Class: Cofactor biosynthesis. Proteins placed by automatic annotation (unreviewed entries).

Sub-pathway: (R)-pantoate from 3-methyl-2-oxobutanoate
Step 1 of 2: 3-methyl-2-oxobutanoate hydroxymethyltransferase (EC 2.1.2.11). Genes: panB (C1631_019605, A0A316X2F2)
  (6R)-5,10-methylene-5,6,7,8-tetrahydrofolate + 3-methyl-2-oxobutanoate + H2O = 2-dehydropantoate + (6S)-5,6,7,8-tetrahydrofolate [RHEA:11824]
Step 2 of 2: 2-dehydropantoate 2-reductase (EC 1.1.1.169). Genes: C1631_015675 (A0A316X6R7)
  (R)-pantoate + NADP(+) = 2-dehydropantoate + NADPH + H(+) [RHEA:16233]

Sub-pathway: beta-alanine from L-aspartate
Step 1 of 1: aspartate 1-decarboxylase (EC 4.1.1.11). Genes: panD (C1631_009950, A0A316X940)
  L-aspartate + H(+) = beta-alanine + CO2 [RHEA:19497]

Sub-pathway: (R)-pantothenate from (R)-pantoate and beta-alanine
Step 1 of 1: pantoate--beta-alanine ligase (AMP-forming) (EC 6.3.2.1). Genes: panC (C1631_020200, A0A316X242)
  (R)-pantoate + beta-alanine + ATP = (R)-pantothenate + AMP + diphosphate + H(+) [RHEA:10912]
